Organism: Marchantia polymorpha
Source: MapMan bin assignment (MapMan store resource 538)

Glycolysis (18):
mapoly0004s0248, mapoly0013s0076, mapoly0020s0109, mapoly0023s0129, mapoly0027s0097, mapoly0031s0093, mapoly0031s0128, mapoly0033s0083, mapoly0033s0085, mapoly0042s0045, mapoly0056s0055, mapoly0068s0100, mapoly0074s0051, mapoly0105s0043, mapoly0120s0045, mapoly0204s0005, mapoly0204s0009, mapoly0206s0011

Pyruvate oxidation (7):
mapoly0183s0013, mapoly0047s0028, mapoly0014s0063, mapoly0036s0100, mapoly0105s0021, mapoly0001s0327, mapoly0083s0076

Tricarboxylic acid cycle (26):
mapoly0002s0067, mapoly0383s0001, mapoly0047s0028, mapoly0047s0070, mapoly0045s0064, mapoly0005s0186, mapoly0033s0094, mapoly0002s0215, mapoly0029s0048, mapoly0200s0007, mapoly0007s0050, mapoly0016s0186, mapoly0063s0010, mapoly0091s0036, mapoly0022s0036, mapoly0134s0005, yp_009479704.1, mapoly0023s0039, mapoly0024s0049, mapoly0216s0011, mapoly0013s0086, yp_009479685.1, mapoly0038s0062, mapoly0111s0054, mapoly0080s0072,
mapoly0014s0127

Oxidative phosphorylation (122):
mapoly0001s0046 mapoly0001s0090 mapoly0001s0230 mapoly0002s0197 mapoly0003s0021 mapoly0003s0068 mapoly0004s0055 mapoly0004s0068 mapoly0004s0255 mapoly0005s0214 mapoly0005s0215 mapoly0005s0235 mapoly0006s0067 mapoly0006s0269 mapoly0008s0024 mapoly0008s0062 mapoly0009s0095 mapoly0009s0206 mapoly0010s0004 mapoly0011s0010 mapoly0011s0058 mapoly0011s0060 mapoly0011s0061 mapoly0012s0093 mapoly0014s0184
mapoly0014s0206 mapoly0015s0091 mapoly0016s0007 mapoly0016s0087 mapoly0019s0055 mapoly0019s0094 mapoly0020s0071 mapoly0020s0072 mapoly0020s0108 mapoly0022s0089 mapoly0022s0127 mapoly0023s0078 mapoly0023s0103 mapoly0023s0159 mapoly0027s0012 mapoly0028s0022 mapoly0032s0093 mapoly0033s0089 mapoly0033s0133 mapoly0035s0102 mapoly0036s0032 mapoly0036s0116 mapoly0038s0090 mapoly0038s0104 mapoly0041s0011
mapoly0041s0112 mapoly0042s0039 mapoly0043s0104 mapoly0044s0081 mapoly0051s0097 mapoly0052s0008 mapoly0052s0094 mapoly0053s0096 mapoly0055s0110 mapoly0058s0109 mapoly0058s0111 mapoly0062s0010 mapoly0062s0085 mapoly0066s0039 mapoly0067s0021 mapoly0070s0059 mapoly0074s0034 mapoly0075s0017 mapoly0075s0024 mapoly0078s0023 mapoly0079s0047 mapoly0080s0010 mapoly0082s0002 mapoly0082s0043 mapoly0085s0036
mapoly0085s0067 mapoly0086s0019 mapoly0089s0043 mapoly0093s0007 mapoly0094s0071 mapoly0096s0064 mapoly0098s0035 mapoly0103s0030 mapoly0103s0061 mapoly0107s0003 mapoly0108s0047 mapoly0111s0029 mapoly0113s0043 mapoly0119s0025 mapoly0125s0040 mapoly0139s0022 mapoly0142s0011 mapoly0148s0030 mapoly0153s0030 mapoly0155s0025 mapoly0158s0026 mapoly0160s0022 mapoly0182s0019 mapoly0183s0011 mapoly0186s0006
mapoly0186s0018 mapoly3785s0001 yp_009479678.1 yp_009479679.1 yp_009479680.1 yp_009479683.1 yp_009479684.1 yp_009479687.1 yp_009479703.1 yp_009479705.1 yp_009479707.1 yp_009479710.1 yp_009479713.1 yp_009479715.1 yp_009479718.1 yp_009479719.1 yp_009479726.1 yp_009479731.1 yp_009479734.1 yp_009479737.1 yp_009479738.1 yp_009479739.1

MapMan bin: Cellular respiration
Identifier: 2
Child terms with annotated genes: Cellular respiration > glycolysis (18); Cellular respiration > pyruvate oxidation (7); Cellular respiration > tricarboxylic acid cycle (26); Cellular respiration > oxidative phosphorylation (122)
